CTP biosynthesis via salvage pathway in Aspergillus calidoustus

Class: Pyrimidine metabolism. Proteins placed by automatic annotation (unreviewed entries).

Sub-pathway: CTP from cytidine
Step 1 of 3: uridine/cytidine kinase (EC 2.7.1.48). Genes: ASPCAL05580 (A0A0U5FXS1)
  uridine + ATP = UMP + ADP + H(+) [RHEA:16825]
  cytidine + ATP = CMP + ADP + H(+) [RHEA:24674]
